Phenylacetate degradation in Desulfocurvibacter africanus subsp. africanus str. Walvis Bay

Class: Aromatic compound metabolism. Proteins placed by automatic annotation (unreviewed entries).

Member: phenylacetate--CoA ligase (EC 6.2.1.30). Genes: Desaf_3210 (F3Z3G3), Desaf_3311 (F3Z459)
  2-phenylacetate + ATP + CoA = phenylacetyl-CoA + AMP + diphosphate [RHEA:20956]
